A KEGG organism pathway
Organism: Clostridium tetani 12124569 (Prokaryotes > Bacteria > Clostridia > Clostridium)
Derived from the reference map by orthology, which does not show that the pathway is active here.

Genes
* BN906_01111: cysteine desulfhydrase [K04487; EC 2.8.1.7]
* BN906_01612: cysteine desulfhydrase [K04487; EC 2.8.1.7]
* BN906_01113: tRNA(5-methylaminomethyl-2-thiouridylate)-methyltransferase [K00566; EC 2.8.1.13]
* mnmA (BN906_01611): tRNA-specific 2-thiouridylase MnmA [K00566; EC 2.8.1.13]
* moeB (BN906_01897): thiamine biosynthesis protein ThiF [K03148; EC 2.7.7.73]

The pathway described above: Sulfur relay system - Clostridium tetani 12124569
KEGG pathway ctet04122
Class: Genetic Information Processing > Folding, sorting and degradation

Ubiquitin and ubiquitin-like proteins (Ubls) are signalling messengers that control many cellular functions, such as cell proliferation, apoptosis, and DNA repair. It is suggested that Ub-protein modification evolved from prokaryotic sulfurtransfer systems. Molybdenum cofactor (Moco) and thiamin are sulfur-containing cofactors whose biosynthesis includes a key sulfur transfer step that uses unique sulfur carrier proteins, MoaD and ThiS. Ubiquitin, MoaD, and ThiS are all structurally related proteins whose C-termini are activated through adenylation by homologous E1-like enzymes. s2T biosynthesis may share similar chemistry with Moco and thiamin synthesis. In Saccharomyces cerevisiae, Urm1 and Uba4 function as part of a ubl protein conjugation system, though they have sequence homology to bacterial sulfur-transfer enzymes and the ability to function in sulfur transfer.
